Pathway: Arginine biosynthesis - Aerococcus viridans
KEGG pathway avs00220
Organism: Aerococcus viridans (Prokaryotes > Bacteria > Bacilli > Aerococcus)
Genes are placed on KEGG's reference pathway by orthology. The organism may not use every step.
Class: Metabolism > Amino acid metabolism

[Ornithine biosynthesis, glutamate => ornithine (module M00028, complete in this genome)]
Step 1: L-Glutamate => N-Acetyl-L-glutamate. Acetyl-CoA + L-Glutamate <=> CoA + N-Acetyl-L-glutamate (R00259, EC 2.3.1.1). Catalysed by glutamate N-acetyltransferase / amino-acid N-acetyltransferase: AWM76_04525.
Step 2: N-Acetyl-L-glutamate => N-Acetyl-L-glutamate 5-phosphate. ATP + N-Acetyl-L-glutamate <=> ADP + N-Acetyl-L-glutamate 5-phosphate (R02649, EC 2.7.2.8). Catalysed by acetylglutamate kinase: AWM76_04510.
Step 3: N-Acetyl-L-glutamate 5-phosphate => N-Acetyl-L-glutamate 5-semialdehyde. N-Acetyl-L-glutamate 5-semialdehyde + Orthophosphate + NADP+ <=> N-Acetyl-L-glutamate 5-phosphate + NADPH + H+ (R03443, EC 1.2.1.38). Catalysed by N-acetyl-gamma-glutamyl-phosphate reductase: AWM76_04520.
Step 4: N-Acetyl-L-glutamate 5-semialdehyde => N-Acetylornithine. N-Acetylornithine + 2-Oxoglutarate <=> N-Acetyl-L-glutamate 5-semialdehyde + L-Glutamate (R02283, EC 2.6.1.11). Catalysed by acetylornithine/N-succinyldiaminopimelate aminotransferase: AWM76_04530.
Step 5: N-Acetylornithine <=> L-Ornithine. N-Acetylornithine + L-Glutamate <=> L-Ornithine + N-Acetyl-L-glutamate (R02282, EC 2.3.1.35). Catalysed by glutamate N-acetyltransferase / amino-acid N-acetyltransferase: AWM76_04525.

[Arginine biosynthesis, ornithine => arginine (module M00844, complete in this genome)]
Step 1: Carbamoyl phosphate + L-Ornithine => L-Citrulline. Carbamoyl phosphate + L-Ornithine <=> Orthophosphate + L-Citrulline (R01398, EC 2.1.3.3). Catalysed by ornithine carbamoyltransferase: AWM76_04515.
Step 2: L-Citrulline + L-Aspartate => N-(L-Arginino)succinate. ATP + L-Citrulline + L-Aspartate <=> AMP + Diphosphate + N-(L-Arginino)succinate (R01954, EC 6.3.4.5). Catalysed by argininosuccinate synthase: AWM76_09480.
Step 3: N-(L-Arginino)succinate => L-Arginine + Fumarate. N-(L-Arginino)succinate <=> Fumarate + L-Arginine (R01086, EC 4.3.2.1). Catalysed by argininosuccinate lyase: AWM76_09490.

[Ornithine-ammonia cycle (module M00978, partly present)]
Step 1: Ammonia => L-Glutamine. ATP + L-Glutamate + Ammonia <=> ADP + Orthophosphate + L-Glutamine (R00253, EC 6.3.1.2). Catalysed by glutamine synthetase: AWM76_08260.
Step 2: L-Glutamine => Carbamoyl phosphate. 2 ATP + L-Glutamine + HCO3- + H2O <=> 2 ADP + Orthophosphate + L-Glutamate + Carbamoyl phosphate (R00575, EC 6.3.5.5). Catalysed by carbamoyl-phosphate synthase large subunit: AWM76_04505, AWM76_07145, AWM76_01925; carbamoyl-phosphate synthase small subunit: AWM76_01920.
Step 3: Carbamoyl phosphate => L-Citrulline. Reaction R01398 (AWM76_04515), as in step 1 of module M00844.
Step 4: L-Citrulline => N-(L-Arginino)succinate. Reaction R01954 (AWM76_09480), as in step 2 of module M00844.
Step 5: N-(L-Arginino)succinate => L-Arginine. Reaction R01086 (AWM76_09490), as in step 3 of module M00844.
Step 6: L-Arginine => CO2 + Ammonia. Reaction R13308. No gene is listed for this step.

[Further reactions]
L-Glutamate <=> Ammonia. L-Glutamate + NADP+ + H2O <=> 2-Oxoglutarate + Ammonia + NADPH + H+ (R00248, EC 1.4.1.4). Catalysed by glutamate dehydrogenase (NADP+): AWM76_05290.
L-Glutamine => Ammonia. L-Glutamine + H2O <=> L-Glutamate + Ammonia (R00256, EC 3.5.1.2, 6.3.5.5). Catalysed by carbamoyl-phosphate synthase large subunit: AWM76_04505, AWM76_07145, AWM76_01925; carbamoyl-phosphate synthase small subunit: AWM76_01920; phosphoribosylformylglycinamidine synthase subunit PurQ / glutaminase: AWM76_10155.

[Modules complete in this genome]
Ornithine biosynthesis, glutamate => ornithine (M00028)
Arginine biosynthesis, ornithine => arginine (M00844)
